A KEGG organism pathway
Organism: Lentibacillus sp. CBA3610 (Prokaryotes > Bacteria > Bacilli > Lentibacillus)
The steps and any description are KEGG's general ones. This genome's genes are matched to them by orthology.
Only part of this genome's gene assignments is listed here.

## Reactions
4-Aminobutanoate <=> Succinate semialdehyde. 4-Aminobutanoate + 2-Oxoglutarate <=> Succinate semialdehyde + L-Glutamate (R01648, EC 2.6.1.19). Catalysed by 4-aminobutyrate aminotransferase / (S)-3-amino-2-methylpropionate transaminase / 5-aminovalerate transaminase: gabT (Len3610_10920).
L-Glutamate <=> Ammonia + 2-Oxoglutarate. L-Glutamate + NAD+ + H2O <=> 2-Oxoglutarate + Ammonia + NADH + H+ (R00243, EC 1.4.1.2). Catalysed by glutamate dehydrogenase: Len3610_06010.
L-Glutamate <=> Ammonia + 2-Oxoglutarate. L-Glutamate + NADP+ + H2O <=> 2-Oxoglutarate + Ammonia + NADPH + H+ (R00248, EC 1.4.1.13). Catalysed by glutamate synthase (NADPH) large chain: gltB (Len3610_19075).
L-Glutamine + 2-Oxoglutarate => L-Glutamate. 2 L-Glutamate + NADP+ <=> L-Glutamine + 2-Oxoglutarate + NADPH + H+ (R00114, EC 1.4.1.13). Catalysed by glutamate synthase (NADPH) large chain: gltB.
L-Glutamate => L-Glutamine. ATP + L-Glutamate + Ammonia <=> ADP + Orthophosphate + L-Glutamine (R00253, EC 6.3.1.2). Catalysed by glutamine synthetase: glnA (Len3610_05340), glnA (Len3610_19085).
L-Glutamine => Ammonia + L-Glutamate. L-Glutamine + H2O <=> L-Glutamate + Ammonia (R00256, EC 3.5.1.2, 6.3.5.5). Catalysed by glutaminase: Len3610_20085; carbamoyl-phosphate synthase large subunit: carB (Len3610_09660); carbamoyl-phosphate synthase small subunit: carA (Len3610_04520); phosphoribosylformylglycinamidine synthase subunit PurQ / glutaminase: purQ (Len3610_19690).
L-Glutamine => Carbamoyl phosphate. 2 ATP + L-Glutamine + HCO3- + H2O <=> 2 ADP + Orthophosphate + L-Glutamate + Carbamoyl phosphate (R00575, EC 6.3.5.5). Catalysed by carbamoyl-phosphate synthase large subunit: carB; carbamoyl-phosphate synthase small subunit: carA.
L-Aspartate <=> Oxaloacetate. L-Aspartate + 2-Oxoglutarate <=> Oxaloacetate + L-Glutamate (R00355, EC 2.6.1.1). Catalysed by aspartate aminotransferase: Len3610_05780.
L-Aspartate <=> L-Asparagine. ATP + L-Aspartate + L-Glutamine + H2O <=> AMP + Diphosphate + L-Asparagine + L-Glutamate (R00578, EC 6.3.5.4). Catalysed by asparagine synthase (glutamine-hydrolysing): asnB (Len3610_09220).
L-Aspartate => N6-(1,2-Dicarboxyethyl)-AMP. GTP + IMP + L-Aspartate <=> GDP + Orthophosphate + N6-(1,2-Dicarboxyethyl)-AMP (R01135, EC 6.3.4.4). Catalysed by adenylosuccinate synthase: Len3610_15570.
N6-(1,2-Dicarboxyethyl)-AMP => Fumarate. N6-(1,2-Dicarboxyethyl)-AMP <=> Fumarate + AMP (R01083, EC 4.3.2.2). Catalysed by adenylosuccinate lyase: purB (Len3610_19675).
N-(L-Arginino)succinate => Fumarate. N-(L-Arginino)succinate <=> Fumarate + L-Arginine (R01086, EC 4.3.2.1). Catalysed by argininosuccinate lyase: argH (Len3610_09645).

The pathway described above: Alanine, aspartate and glutamate metabolism - Lentibacillus sp. CBA3610
KEGG pathway lex00250
Class: Metabolism > Amino acid metabolism
